3-deoxy-D-manno-octulosonate biosynthesis in Photobacterium malacitanum

Class: Carbohydrate biosynthesis. Proteins placed by automatic annotation (unreviewed entries).

Sub-pathway: 3-deoxy-D-manno-octulosonate from D-ribulose 5-phosphate
Step 2 of 3: 3-deoxy-8-phosphooctulonate synthase (EC 2.5.1.55). Genes: kdsA (PMAL9190_03648, A0A1Y6MQ37)
  D-arabinose 5-phosphate + phosphoenolpyruvate + H2O = 3-deoxy-alpha-D-manno-2-octulosonate-8-phosphate + phosphate [RHEA:14053]
